A KEGG organism pathway
Organism: Mustela putorius furo (domestic ferret) (Eukaryotes > Animals > Mammals > Carnivora)
Derived from the reference map by orthology, which does not show that the pathway is active here.

[Interactions and regulation (reference wiring, genes placed by orthology)]
  Prostaglandin I2 activates ADRB2 group (ADRB2, DRD1, DRD5, ADORA2A, HTR4, HTR6, PTGER2, ADCYAP1R1, CRHR1, CRHR2, LHCGR, TSHR, MC2R, GLP1R, GPR119, FSHR, GIPR, NPR1).
  ADRB2 group activates GNAS/106003427 [GNAS].
  GNAS/106003427 [GNAS] activates ADCY1 group (ADCY1, ADCY2, ADCY3, ADCY4, ADCY5, ADCY6, ADCY7, ADCY8, ADCY9).
  ADCY1 group activates 3',5'-Cyclic AMP.
  3',5'-Cyclic AMP activates HCN2/HCN4, CNGA1 group (CNGA1, CNGA2, CNGA3, CNGA4, CNGB1, CNGB3), RAPGEF3/RAPGEF4, PRKACA/PRKACB and POPDC1/POPDC2/POPDC3.
  RAPGEF3/RAPGEF4 activates RRAS/RRAS2, MAPK8/MAPK9/MAPK10 and RAP1A/RAP1B.
  RRAS/RRAS2 activates PLD1/PLD2 and PLCE1.
  PLCE1 activates Diacylglycerol and D-myo-Inositol 1,4,5-trisphosphate.
  PLD1/PLD2 activates Phosphatidate.
  RAP1A/RAP1B activates PLCE1, TIAM1, VAV1/VAV3/VAV2, ARAP3, AFDN, PIK3CD group (PIK3CD, PIK3CB, PIK3CA, PIK3R2, PIK3R3, PIK3R1), BRAF and RAF1.
  VAV1/VAV3/VAV2 activates RAC1/RAC2/RAC3.
  RAC1/RAC2/RAC3 activates PAK1.
  TIAM1 activates RAC1/RAC2/RAC3.
  ARAP3 inhibits RHOA.
  BRAF activates MAP2K1/MAP2K2 by phosphorylation.
  MAP2K1/MAP2K2 activates MAPK1/MAPK3 by phosphorylation.
  MAPK1/MAPK3 activates CREB1 group (CREB1, CREB3L3, CREB3, CREB3L4, CREB3L1, CREB3L2, CREB5) by phosphorylation.
  CREB1 group induces expression of BDNF, FOS and JUN.
  RAF1 activates MAP2K1/MAP2K2 by phosphorylation.
  PIK3CD group indirectly activates AKT1/AKT3/AKT2.
  PRKACA/PRKACB activates SOX9 and ORAI1.
  PRKACA/PRKACB inhibits BAD, RHOA, NFATC1, GLI3 and RAF1 by phosphorylation.
  PRKACA/PRKACB activates PPP1R1B, the complex of CREBBP/EP300 + CREB1 group, the complex of NFKB1/RELA + NFKBIA, PPARA, PLN, RYR2, GRIN1 group (GRIN1, GRIN2A, GRIN2B, GRIN2C, GRIN2D, GRIN3A, GRIN3B), GRIA1 group (GRIA1, GRIA2, GRIA3, GRIA4), CFTR, FXYD1, SLC9A1, ATP2B2 group (ATP2B2, ATP2B1, ATP2B4, ATP2B3), CACNA1C group (CACNA1C, CACNA1D, CACNA1F, CACNA1S), PDE3A group (PDE3A, PDE3B, PDE4C, PDE4A, PDE4D, PDE4B, PDE10A), LIPE and TNNI3 by phosphorylation.
  PPP1R1B inhibits PPP1CC/PPP1CB/PPP1CA.
  PPP1CC/PPP1CB/PPP1CA inhibits CREB1 group.
  GLI3 induces expression of GLI1, PTCH1 and HHIP.
  NFATC1 induces expression of F2R.
  PPARA induces expression of ACOX1/ACOX3.
  SOX9 induces expression of AMH.
  RHOA activates ROCK1/ROCK2.
  ROCK1/ROCK2 inhibits PPP1R12A by phosphorylation.
  PPP1R12A inhibits MYL9 by dephosphorylation.
  FXYD1 binds ATP1A3 group (ATP1A3, ATP1A2, ATP1A4, ATP1A1, ATP1B1, ATP1B2, ATP1B4, ATP1B3, FXYD2).
  POPDC1/POPDC2/POPDC3 binds KCNK2.
  Oleoylethanolamide activates ADRB2 group.
  L-Adrenaline activates ADRB2 group and HTR1B group (ADRB2, HTR1B, HTR1A, HTR1F, HTR1E, HTR1D, CHRM1, CHRM2, DRD2, GABBR1, GABBR2, ADORA1, EDNRA, NPY1R, SSTR1, SSTR2, SSTR5, HCAR1, HCAR2, FFAR2, SUCNR1, PTGER3, OXTR, GHSR, 101687076 [FFAR2]).
  HTR1B group activates GNAI1/GNAI2/GNAI3.
  GNAI1/GNAI2/GNAI3 inhibits ADCY1 group.
  VIP activates ADRB2 group.
  GCG activates ADRB2 group.
  MAJIN/GPHB5 activates ADRB2 group.
  L-Noradrenaline activates ADRB2 group and HTR1B group.
  CGA/TSHB activates ADRB2 group.
  GIP activates ADRB2 group.
  NPPA activates ADRB2 group.
  CRH activates ADRB2 group.
  CGA/FSHB activates ADRB2 group.
  ADCYAP1 activates ADRB2 group.
  POMC activates ADRB2 group.
  CGA/LHB activates ADRB2 group.
  Serotonin activates ADRB2 group and HTR1B group.
  HCO3- activates ADCY10/101679208 [ADCY10].
  ADCY10/101679208 [ADCY10] activates 3',5'-Cyclic AMP.
  Calcium cation activates ADCY10/101679208 [ADCY10].
  Dopamine activates ADRB2 group and HTR1B group.
  3-Hydroxyoctanoate activates HTR1B group.
  4-Aminobutanoate activates HTR1B group.
  EDN1/EDN2/EDN3 activates HTR1B group.
  (S)-Lactate activates HTR1B group.
  SST activates HTR1B group.
  Adenosine activates ADRB2 group and HTR1B group.
  Acetylcholine activates HTR1B group.
  (R)-3-Hydroxybutanoate activates HTR1B group.
  Succinate activates HTR1B group.
  Prostaglandin E2 activates ADRB2 group and HTR1B group.
  NPY activates HTR1B group.
  GHRL activates HTR1B group.
  OXT activates HTR1B group.
  Calcium cation activates CALM3 group (CALM3, CALML4, CALM2, CALML6, CALM1, 101681170 [CALM], 101681446 [CALM]).
  CALM3 group activates ADCY1 group.
  CAMK2D group (CAMK2D, CAMK2G, CAMK2A, CAMK2B, CAMK4) inhibits ADCY1 group.
  CAMK2D group inhibits PDE3A group by phosphorylation.
  NFKB1/RELA induces expression of AMH.

[Genes]
  ACOX1 (101670505): peroxisomal acyl-coenzyme A oxidase 1 isoform X1 [K00232; EC 1.3.3.6]
  ACOX3 (101674679): peroxisomal acyl-coenzyme A oxidase 3 isoform X2 [K00232; EC 1.3.3.6]
  PIK3CD (101676567): phosphatidylinositol 4,5-bisphosphate 3-kinase catalytic subunit delta isoform isoform X1 [K00922; EC 2.7.1.153]
  PIK3CB (101681650): phosphatidylinositol 4,5-bisphosphate 3-kinase catalytic subunit beta isoform isoform X1 [K00922; EC 2.7.1.153]
  PIK3CA (101684443): phosphatidylinositol 4,5-bisphosphate 3-kinase catalytic subunit alpha isoform [K00922; EC 2.7.1.153]
  PLD1 (101672904): phospholipase D1 isoform X3 [K01115; EC 3.1.4.4]
  PLD2 (101690285): phospholipase D2 [K01115; EC 3.1.4.4]
  FXYD2 (101671400): uncharacterized protein LOC101671400 isoform X1 [K01538]
  ATP1A3 (101677161): sodium/potassium-transporting ATPase subunit alpha-3 [K01539; EC 7.2.2.13]
  ATP1A2 (101678357): sodium/potassium-transporting ATPase subunit alpha-2 [K01539; EC 7.2.2.13]
  ATP1A4 (101678857): sodium/potassium-transporting ATPase subunit alpha-4 isoform X1 [K01539; EC 7.2.2.13]
  ATP1A1 (101689482): sodium/potassium-transporting ATPase subunit alpha-1 isoform X2 [K01539; EC 7.2.2.13]
  ATP1B1 (101677205): sodium/potassium-transporting ATPase subunit beta-1 [K01540]
  ATP1B2 (101679289): sodium/potassium-transporting ATPase subunit beta-2 [K01540]
  ATP1B4 (101681278): protein ATP1B4 isoform X1 [K01540]
  ATP1B3 (101693106): sodium/potassium-transporting ATPase subunit beta-3 [K01540]
  BAD (101686427): bcl2-associated agonist of cell death [K02158]
  CALM3 (101674862): calmodulin [K02183]
  CALML4 (101674924): LOW QUALITY PROTEIN: calmodulin-like protein 4 [K02183]
  101681170: calmodulin-like [K02183]
  101681446: calmodulin-like protein 3 [K02183]
  CALM2 (101683659): calmodulin [K02183]
  CALML6 (101688912): calmodulin-like protein 6 isoform X1 [K02183]
  CALM1 (101691254): calmodulin [K02183]
  NFKB1 (101680542): nuclear factor NF-kappa-B p105 subunit isoform X1 [K02580]
  PIK3R2 (101680399): phosphatidylinositol 3-kinase regulatory subunit beta [K02649]
  PIK3R3 (101683594): phosphoinositide-3-kinase regulatory subunit alpha/beta/delta [K02649]
  PIK3R1 (101683710): phosphatidylinositol 3-kinase regulatory subunit alpha isoform X1 [K02649]
  F2R (101690321): proteinase-activated receptor 1 [K03914]
  CHRM1 (101681312): muscarinic acetylcholine receptor M1 [K04129]
  CHRM2 (101689541): muscarinic acetylcholine receptor M2 isoform X2 [K04130]
  ADRB2 (101694145): beta-2 adrenergic receptor [K04142]
  DRD1 (101685627): D(1A) dopamine receptor [K04144]
  DRD2 (101676483): dopamine receptor D2 [K04145]
  HTR1B (101671629): 5-hydroxytryptamine receptor 1 [K04153]
  HTR1A (101671971): 5-hydroxytryptamine receptor 1 [K04153]
  HTR1F (101673575): 5-hydroxytryptamine receptor 1 [K04153]
  HTR1E (101673732): 5-hydroxytryptamine receptor 1 [K04153]
  HTR1D (101681378): 5-hydroxytryptamine receptor 1 [K04153]
  HTR4 (101694421): 5-hydroxytryptamine receptor 4 isoform X2 [K04160]
  HTR6 (101680621): 5-hydroxytryptamine receptor 6 isoform X1 [K04162]
  EDNRA (101687245): endothelin-1 receptor [K04197]
  MC2R (101676754): melanocortin 2 receptor [K04200]
  NPY1R (101681510): neuropeptide Y receptor type 1 [K04204]
  SSTR1 (101685964): somatostatin receptor 1 [K04217]
  SSTR2 (101689104): somatostatin receptor 2 [K04218]
  SSTR5 (101675294): somatostatin receptor 5 [K04221]
  OXTR (101685126): oxytocin receptor [K04229]
  FSHR (101691036): follicle stimulating hormone receptor [K04247]
  LHCGR (101692518): lutropin-choriogonadotropic hormone receptor isoform X1 [K04248]
  TSHR (101683590): thyrotropin receptor [K04249]
  PTGER2 (101688109): prostaglandin E2 receptor EP2 subtype [K04259]
  PTGER3 (101676745): prostaglandin E2 receptor EP3 subtype isoform X1 [K04260]
  ADORA1 (101682988): adenosine receptor A1 [K04265]
  ADORA2A (101678612): adenosine receptor A2a [K04266]
  GHSR (101675017): growth hormone secretagogue receptor [K04284]
  FFAR2 (101686791): free fatty acid receptor 2 [K04328]
  101687076: free fatty acid receptor 2 [K04328]
  PRKACA (101681986): cAMP-dependent protein kinase catalytic subunit alpha isoform X1 [K04345; EC 2.7.11.11]
  PRKACB (101692436): cAMP-dependent protein kinase catalytic subunit beta isoform X1 [K04345; EC 2.7.11.11]
  RAPGEF4 (101683321): Rap guanine nucleotide exchange factor 4 [K04351]
  RAP1A (101684587): ras-related protein Rap-1A [K04353]
  BDNF (101687038): LOW QUALITY PROTEIN: brain-derived neurotrophic factor [K04355]
  BRAF (101671970): serine/threonine-protein kinase B-raf isoform X1 [K04365; EC 2.7.11.1]
  RAF1 (101690482): RAF proto-oncogene serine/threonine-protein kinase isoform X1 [K04366; EC 2.7.11.1]
  MAP2K1 (101680975): dual specificity mitogen-activated protein kinase kinase 1 isoform X1 [K04368; EC 2.7.12.2]
  MAP2K2 (101678743): dual specificity mitogen-activated protein kinase kinase 2 [K04369; EC 2.7.12.2]
  MAPK1 (101671073): mitogen-activated protein kinase 1 [K04371; EC 2.7.11.24]
  MAPK3 (101679748): mitogen-activated protein kinase 3 [K04371; EC 2.7.11.24]
  FOS (101685236): proto-oncogene c-Fos [K04379]
  RAC1 (101693834): ras-related C3 botulinum toxin substrate 1 isoform X1 [K04392]
  PAK1 (101670448): serine/threonine-protein kinase PAK 1 [K04409; EC 2.7.11.1]
  MAPK8 (101672072): mitogen-activated protein kinase 8 isoform X1 [K04440; EC 2.7.11.24]
  MAPK9 (101676423): mitogen-activated protein kinase 9 isoform X1 [K04440; EC 2.7.11.24]
  MAPK10 (101681349): mitogen-activated protein kinase 10 isoform X1 [K04440; EC 2.7.11.24]
  NFATC1 (101673044): nuclear factor of activated T-cells, cytoplasmic 1 isoform X1 [K04446]
  JUN (101680348): transcription factor AP-1 [K04448]
  AKT1 (101676895): RAC-alpha serine/threonine-protein kinase [K04456; EC 2.7.11.1]
  AKT3 (101679776): RAC-gamma serine/threonine-protein kinase isoform X1 [K04456; EC 2.7.11.1]
  AKT2 (101687324): RAC-beta serine/threonine-protein kinase isoform X1 [K04456; EC 2.7.11.1]
  CREBBP (101681230): CREB-binding protein isoform X1 [K04498; EC 2.3.1.48]
  EP300 (101686721): histone acetyltransferase p300 [K04498; EC 2.3.1.48]
  RHOA (101679891): transforming protein RhoA [K04513]
  ROCK1 (101683021): rho-associated protein kinase 1 [K04514; EC 2.7.11.39]
  CAMK2D (101670702): calcium/calmodulin-dependent protein kinase type II subunit delta isoform X1 [K04515; EC 2.7.11.17]
  CAMK2G (101681123): calcium/calmodulin-dependent protein kinase type II subunit gamma isoform X1 [K04515; EC 2.7.11.17]
  CAMK2A (101682911): calcium/calmodulin-dependent protein kinase type II subunit alpha isoform X1 [K04515; EC 2.7.11.17]
  CAMK2B (101684734): calcium/calmodulin-dependent protein kinase type II subunit beta isoform X2 [K04515; EC 2.7.11.17]
  CRHR1 (101681992): corticotropin releasing hormone receptor 1 [K04578]
  CRHR2 (101683507): corticotropin releasing hormone receptor 2 [K04579]
  GIPR (101687086): gastric inhibitory polypeptide receptor [K04580]
  GLP1R (101680723): glucagon-like peptide 1 receptor [K04581]
  ADCYAP1R1 (101685827): pituitary adenylate cyclase-activating polypeptide type I receptor [K04587]
  GABBR1 (101685811): gamma-aminobutyric acid type B receptor subunit 1 [K04615]
  GABBR2 (101690704): gamma-aminobutyric acid type B receptor subunit 2 [K04615]
  GNAI1 (101674354): guanine nucleotide-binding protein G(i) subunit alpha-1 isoform X1 [K04630]
  GNAI2 (101687914): guanine nucleotide-binding protein G(i) subunit alpha-2 [K04630]
  GNAI3 (101691741): guanine nucleotide-binding protein G(k) subunit alpha [K04630]
  GNAS (101694142): guanine nucleotide-binding protein G(s) subunit alpha [K04632]
  106003427: guanine nucleotide-binding protein G(s) subunit alpha [K04632]
  AMH (101673576): muellerian-inhibiting factor [K04665]
  NFKBIA (101693829): NF-kappa-B inhibitor alpha [K04734]
  RELA (101680239): transcription factor p65 [K04735]
  CACNA1C (101679746): voltage-dependent L-type calcium channel subunit alpha-1C isoform X10 [K04850]
  CACNA1D (101669870): voltage-dependent L-type calcium channel subunit alpha-1D isoform X1 [K04851]
  CACNA1F (101689134): voltage-dependent L-type calcium channel subunit alpha-1F isoform X1 [K04853]
  CACNA1S (101688476): voltage-dependent L-type calcium channel subunit alpha-1S isoform X1 [K04857]
  KCNK2 (101679277): potassium channel subfamily K member 2 [K04913]
  CNGA1 (101682729): cyclic nucleotide gated channel alpha 1 [K04948]
  CNGA2 (101676296): cyclic nucleotide gated channel alpha 2 [K04949]
  CNGA3 (101680160): cyclic nucleotide gated channel alpha 3 [K04950]
  CNGA4 (101682996): cyclic nucleotide gated channel alpha 4 [K04951]
  CNGB1 (101673042): cyclic nucleotide gated channel beta 1 [K04952]
  CNGB3 (101683130): cyclic nucleotide gated channel beta 3 [K04953]
  HCN2 (101680066): hyperpolarization activated cyclic nucleotide-gated potassium channel 2 [K04955]
  HCN4 (101676224): hyperpolarization activated cyclic nucleotide-gated potassium channel 4 [K04957]
  RYR2 (101677570): ryanodine receptor 2 isoform X1 [K04962]
  CFTR (101672484): cystic fibrosis transmembrane conductance regulator isoform X1 [K05031; EC 5.6.1.6]
  GRIA1 (101691708): glutamate receptor 1 isoform X1 [K05197]
  GRIA2 (101694457): glutamate receptor 2 isoform X5 [K05198]
  GRIA3 (101674543): glutamate receptor 3 isoform X1 [K05199]
  GRIA4 (101684476): glutamate receptor 4 isoform X1 [K05200]
  GRIN1 (101683487): glutamate receptor ionotropic, NMDA 1 isoform X1 [K05208]
  GRIN2A (101672107): glutamate receptor ionotropic, NMDA 2A isoform X1 [K05209]
  GRIN2B (101683074): glutamate receptor ionotropic, NMDA 2B [K05210]
  GRIN2C (101674678): glutamate receptor ionotropic, NMDA 2C [K05211]
  GRIN2D (101691917): glutamate receptor ionotropic, NMDA 2D [K05212]
  GRIN3A (101675686): glutamate receptor ionotropic, NMDA 3A isoform X1 [K05213]
  GRIN3B (101678250): glutamate receptor ionotropic, NMDA 3B [K05214]
  EDN3 (101674065): endothelin-3 [K05227]
  POMC (101673639): proopiomelanocortin [K05228]
  NPY (101686990): neuropeptide Y [K05232]
  SST (101675271): somatostatin [K05237]
  OXT (101670418): oxytocin-neurophysin 1 [K05243]
  FSHB (101689508): follitropin subunit beta [K05250]
  TSHB (101694582): thyrotropin subunit beta [K05251]
  GHRL (101681457): ghrelin [K05254]
  CRH (101691115): corticotropin-releasing hormone [K05256]
  GIP (101674551): gastric inhibitory polypeptide [K05258]
  GCG (101673535): glucagon [K05259]
  ADCYAP1 (101691542): pituitary adenylate cyclase-activating polypeptide [K05262]
  VIP (101693104): vasoactive intestinal peptide [K05264]
  ABCC4 (101682653): multidrug resistance-associated protein 4 [K05673]
  AFDN (101688441): afadin isoform X11 [K05702]
  VAV1 (101673926): proto-oncogene vav isoform X1 [K05730]
  VAV3 (101686744): guanine nucleotide exchange factor VAV3 isoform X1 [K05730]
  VAV2 (101689143): guanine nucleotide exchange factor VAV2 isoform X3 [K05730]
  TIAM1 (101693463): T-lymphoma invasion and metastasis-inducing protein 1 isoform X1 [K05731]
  SLC9A1 (101671364): sodium/hydrogen exchanger 1 [K05742]
  DRD5 (101692594): D(1B) dopamine receptor [K05840]
  ATP2B2 (101683196): plasma membrane calcium-transporting ATPase 2 isoform X1 [K05850; EC 7.2.2.10]
  ATP2B1 (101686157): plasma membrane calcium-transporting ATPase 1 isoform X1 [K05850; EC 7.2.2.10]
  ATP2B4 (101688195): plasma membrane calcium-transporting ATPase 4 isoform X1 [K05850; EC 7.2.2.10]
  ATP2B3 (101692722): plasma membrane calcium-transporting ATPase 3 isoform X1 [K05850; EC 7.2.2.10]
  PLN (101682416): cardiac phospholamban [K05852]
  ATP2A3 (101674156): sarcoplasmic/endoplasmic reticulum calcium ATPase 3 isoform X1 [K05853; EC 7.2.2.10]
  ATP2A1 (101688541): sarcoplasmic/endoplasmic reticulum calcium ATPase 1 isoform X1 [K05853; EC 7.2.2.10]
  ATP2A2 (101690442): sarcoplasmic/endoplasmic reticulum calcium ATPase 2 [K05853; EC 7.2.2.10]
  PLCE1 (101689486): 1-phosphatidylinositol 4,5-bisphosphate phosphodiesterase epsilon-1 isoform X2 [K05860; EC 3.1.4.11]
  CAMK4 (101677801): calcium/calmodulin-dependent protein kinase type IV [K05869; EC 2.7.11.17]
  CREB1 (101677618): cyclic AMP-responsive element-binding protein 1 isoform X1 [K05870]
  PTCH1 (101680366): protein patched homolog 1 isoform X1 [K06225]
  GLI3 (101680405): transcriptional activator GLI3 isoform X1 [K06230]
  HHIP (101677400): hedgehog-interacting protein [K06231]
  PPP1CC (101670225): serine/threonine-protein phosphatase PP1-gamma catalytic subunit [K06269; EC 3.1.3.16]
  PPP1CB (101678969): serine/threonine-protein phosphatase PP1-beta catalytic subunit [K06269; EC 3.1.3.16]
  PPP1CA (101694049): serine/threonine-protein phosphatase PP1-alpha catalytic subunit [K06269; EC 3.1.3.16]
  PPP1R12A (101684983): protein phosphatase 1 regulatory subunit 12A isoform X1 [K06270]
  LIPE (101683381): hormone-sensitive lipase isoform X1 [K07188; EC 3.1.1.79]
  PPARA (101671312): peroxisome proliferator-activated receptor alpha isoform X1 [K07294]
  RRAS (101669888): ras-related protein R-Ras [K07829]
  RRAS2 (101692433): ras-related protein R-Ras2 isoform X1 [K07830]
  RAP1B (101691404): ras-related protein Rap-1b [K07836]
  RAC2 (101676559): ras-related C3 botulinum toxin substrate 2 [K07860]
  RAC3 (101688258): ras-related C3 botulinum toxin substrate 3 [K07861]
  RAPGEF3 (101682435): Rap guanine nucleotide exchange factor 3 [K08014]
  ADCY1 (101676834): adenylate cyclase type 1 isoform X1 [K08041; EC 4.6.1.1]
  ADCY2 (101674868): LOW QUALITY PROTEIN: adenylate cyclase type 2 [K08042; EC 4.6.1.1]
  ADCY3 (101671296): adenylate cyclase type 3 isoform X1 [K08043; EC 4.6.1.1]
  ADCY4 (101676211): adenylate cyclase type 4 isoform X1 [K08044; EC 4.6.1.1]
  ADCY5 (101673819): adenylate cyclase type 5 [K08045; EC 4.6.1.1]
  ADCY6 (101676713): adenylate cyclase type 6 [K08046; EC 4.6.1.1]
  ADCY7 (101684190): adenylate cyclase type 7 isoform X1 [K08047; EC 4.6.1.1]
  ADCY8 (101693988): adenylate cyclase type 8 isoform X1 [K08048; EC 4.6.1.1]
  ADCY9 (101680942): adenylate cyclase type 9 [K08049; EC 4.6.1.1]
  HCAR1 (101675001): hydroxycarboxylic acid receptor 1 [K08401]
  HCAR2 (101675310): hydroxycarboxylic acid receptor 2/3 [K08402]
  GPR119 (101681617): glucose-dependent insulinotropic receptor [K08424]
  LHB (101684193): lutropin subunit beta [K08521]
  CGA (101673443): glycoprotein hormones alpha chain [K08522]
  CREB5 (101677234): cyclic AMP-responsive element-binding protein 5 [K09047]
  CREB3L3 (101679245): cyclic AMP-responsive element-binding protein 3-like protein 3 isoform X1 [K09048]
  CREB3 (101681981): cyclic AMP-responsive element-binding protein 3 [K09048]
  CREB3L4 (101684712): cyclic AMP-responsive element-binding protein 3-like protein 4 isoform X1 [K09048]
  CREB3L1 (101685244): cyclic AMP-responsive element-binding protein 3-like protein 1 [K09048]
  CREB3L2 (101688320): cyclic AMP-responsive element-binding protein 3-like protein 2 isoform X2 [K09048]
  SUCNR1 (101688563): succinate receptor 1 [K10042]
  ADCY10 (101674047): adenylate cyclase type 10 isoform X1 [K11265; EC 4.6.1.1]
  101679208: adenylate cyclase type 10-like [K11265; EC 4.6.1.1]
  TNNI3 (106003394): troponin I, cardiac muscle [K12044]
  NPR1 (101689229): atrial natriuretic peptide receptor 1 isoform X2 [K12323; EC 4.6.1.2]
  NPPA (101693245): natriuretic peptide A [K12334]
  ARAP3 (101673908): Arf-GAP with Rho-GAP domain, ANK repeat and PH domain-containing protein 3 [K12490]
  MYL9 (101679631): myosin regulatory light polypeptide 9 [K12755]
  PDE4C (101678596): cAMP-specific 3',5'-cyclic phosphodiesterase 4C isoform X1 [K13293; EC 3.1.4.53]
  PDE4A (101679538): cAMP-specific 3',5'-cyclic phosphodiesterase 4A isoform X1 [K13293; EC 3.1.4.53]
  PDE4D (101682441): cAMP-specific 3',5'-cyclic phosphodiesterase 4D isoform X1 [K13293; EC 3.1.4.53]
  PDE4B (101686973): LOW QUALITY PROTEIN: cAMP-specific 3',5'-cyclic phosphodiesterase 4B [K13293; EC 3.1.4.53]
  PDE3B (101693738): cGMP-inhibited 3',5'-cyclic phosphodiesterase B [K13296; EC 3.1.4.17]
  FXYD1 (101676147): phospholemman isoform X1 [K13360]
  PPP1R1B (101671775): protein phosphatase 1 regulatory subunit 1B [K15494]
  ORAI1 (101689903): calcium release-activated calcium channel protein 1 isoform X1 [K16056]
  EDN1 (101687894): endothelin-1 [K16366]
  EDN2 (101689173): endothelin-2 [K16367]
  GLI1 (101687405): zinc finger protein GLI1 isoform X1 [K16797]
  ROCK2 (101681879): rho-associated protein kinase 2 isoform X1 [K17388; EC 2.7.11.39]
  SOX9 (101691932): transcription factor SOX9 (SOX group E) [K18435]
  PDE10A (101680649): cAMP and cAMP-inhibited cGMP 3',5'-cyclic phosphodiesterase 10A isoform X3 [K18438; EC 3.1.4.17, 3.1.4.35]
  PDE3A (101691775): cGMP-inhibited 3',5'-cyclic phosphodiesterase A isoform X1 [K19021; EC 3.1.4.17]
  POPDC1 (101673569): blood vessel epicardial substance [K21108]
  MAJIN (101681684): glycoprotein hormone alpha-2 [K25483]
  GPHB5 (101670967): glycoprotein hormone beta-5 [K25484]
  POPDC2 (101670510): popeye domain-containing protein 2 [K26206]
  POPDC3 (101674226): popeye domain-containing protein 3 [K26207]

The pathway described above: cAMP signaling pathway - Mustela putorius furo (domestic ferret)
KEGG pathway mpuf04024
Class: Environmental Information Processing > Signal transduction
